Methionine and cysteine metabolism in Photobacterium phosphoreum
Subsystem of Photobacterium_phosphoreum_A38_bc82_testmultiplegenomes (TheMEMOLab/SalmonMicrobialGenomeAtlas_SMGA), a genome-scale metabolic model of Photobacterium phosphoreum. It holds 21 reactions and 26 genes.

1. Methyltransferase
   5 Methyltetrahydropteroyltri L glutamate + S-Adenosyl-L-homocysteine + H+ <-> S-Adenosyl-L-methionine + Tetrahydropteroyltri L glutamate  (cytosol)
   Genes: Photobacterium_phosphoreum_A38_bc82__testmultiplegenomes.RAST.CDS.307

2. S-adenosylhomocysteine nucleosidase reversible, EC 3.2.2.9
   S-Adenosyl-L-homocysteine + H2O <-> Adenine + S-Ribosyl-L-homocysteine  (cytosol)
   Genes: Photobacterium_phosphoreum_A38_bc82__testmultiplegenomes.RAST.CDS.2916 or Photobacterium_phosphoreum_A38_bc82__testmultiplegenomes.RAST.CDS.1942

3. S-ribosylhomocysteine cleavage enzyme, EC 4.4.1.21
   S-Ribosyl-L-homocysteine -> 4,5-dihydroxy-2,3-pentanedione + L-homocysteine  (cytosol)
   Genes: Photobacterium_phosphoreum_A38_bc82__testmultiplegenomes.RAST.CDS.3031

4. 5-MethyltetrahydrofolateL-homocysteine S-methyltransferase
   5-Methyltetrahydrofolate + L-homocysteine <-> H+ + L-methionine + 5,6,7,8-Tetrahydrofolate  (cytosol)
   Genes: Photobacterium_phosphoreum_A38_bc82__testmultiplegenomes.RAST.CDS.2755 or Photobacterium_phosphoreum_A38_bc82__testmultiplegenomes.RAST.CDS.2756 or Photobacterium_phosphoreum_A38_bc82__testmultiplegenomes.RAST.CDS.2757 or Photobacterium_phosphoreum_A38_bc82__testmultiplegenomes.RAST.CDS.2758 or Photobacterium_phosphoreum_A38_bc82__testmultiplegenomes.RAST.CDS.2759

5. Methionine Adenosyltransferase, EC 2.5.1.6
   ATP + H2O + L-methionine -> S-Adenosyl-L-methionine + phosphate + Diphosphate  (cytosol)
   Genes: Photobacterium_phosphoreum_A38_bc82__testmultiplegenomes.RAST.CDS.2939

6. 5 methyltetrahydropteroyltriglutamate homocysteine S methyltransferase
   5 Methyltetrahydropteroyltri L glutamate + L-homocysteine -> L-methionine + Tetrahydropteroyltri L glutamate  (cytosol)
   Genes: Photobacterium_phosphoreum_A38_bc82__testmultiplegenomes.RAST.CDS.307

7. homoserine O-succinyltransferase, EC 2.3.1.46
   L-homoserine + Succinyl-CoA -> CoA + O-Succinyl-L-homoserine  (cytosol)
   Genes: Photobacterium_phosphoreum_A38_bc82__testmultiplegenomes.RAST.CDS.2753

8. O-succinylhomoserine lyase (L-cysteine), EC 2.5.1.48
   L-cysteine + O-Succinyl-L-homoserine -> L-cystathionine + H+ + Succinate  (cytosol)
   Genes: Photobacterium_phosphoreum_A38_bc82__testmultiplegenomes.RAST.CDS.2662

9. cystathionine b-lyase, EC 4.4.1.8
   L-cystathionine + H2O -> L-homocysteine + Ammonium + Pyruvate  (cytosol)
   Genes: Photobacterium_phosphoreum_A38_bc82__testmultiplegenomes.RAST.CDS.847

10. O-succinylhomoserine lyase (H2S), irreversible, EC 2.5.1.-, 2.5.1.48
   Hydrogen sulfide + O-Succinyl-L-homoserine -> H+ + L-homocysteine + Succinate  (cytosol)
   Genes: Photobacterium_phosphoreum_A38_bc82__testmultiplegenomes.RAST.CDS.2662

11. O-succinylhomoserine lyase (elimination)
   H2O + O-Succinyl-L-homoserine -> 2-Oxobutanoate + H+ + Ammonium + Succinate  (cytosol)
   Genes: Photobacterium_phosphoreum_A38_bc82__testmultiplegenomes.RAST.CDS.2662

12. L-methionine-S-oxide reductase, EC 1.8.4.13, 1.8.4.14
   L-Methionine Sulfoxide + Reduced thioredoxin -> H2O + L-methionine + Oxidized thioredoxin  (cytosol)
   Genes: Photobacterium_phosphoreum_A38_bc82__testmultiplegenomes.RAST.CDS.224 or Photobacterium_phosphoreum_A38_bc82__testmultiplegenomes.RAST.CDS.3447

13. cysteine synthase (Thiosulfate)
   O-Acetyl-L-serine + Reduced thioredoxin + thiosulfate(2-) <-> Acetate + L-cysteine + H+ + Sulfite + Oxidized thioredoxin  (cytosol)
   Genes: Photobacterium_phosphoreum_A38_bc82__testmultiplegenomes.RAST.CDS.1612

14. Cysteine Transaminase, EC 2.6.1.1, 2.6.1.3
   2-Oxoglutarate + L-cysteine <-> L-glutamate + 3-mercaptopyruvate  (cytosol)
   Genes: Photobacterium_phosphoreum_A38_bc82__testmultiplegenomes.RAST.CDS.3968 or Photobacterium_phosphoreum_A38_bc82__testmultiplegenomes.RAST.CDS.1097

15. O-Acetyl-L-homoserine succinate-lyase (adding cysteine), EC 2.5.1.48
   O-Acetyl-L-homoserine + L-cysteine -> Acetate + L-cystathionine + H+  (cytosol)
   Genes: Photobacterium_phosphoreum_A38_bc82__testmultiplegenomes.RAST.CDS.2662

16. L-methionine-R-sulfoxide reductase, EC 1.8.4.14
   L-methionine-R-sulfoxide + Reduced thioredoxin -> H2O + L-methionine + Oxidized thioredoxin  (cytosol)
   Genes: Photobacterium_phosphoreum_A38_bc82__testmultiplegenomes.RAST.CDS.705

17. phosphoadenylyl-sulfate reductase (glutaredoxin), EC 1.8.4.8
   glutaredoxin (reduced) + Phosphoadenosine phosphosulfate -> glutaredoxin (oxidized) + 2 H+ + adenosine 3,5-bismonophosphate(4-) + Sulfite  (cytosol)
   Genes: Photobacterium_phosphoreum_A38_bc82__testmultiplegenomes.RAST.CDS.1178

18. RE3009C
   Phosphoadenosine phosphosulfate + Reduced thioredoxin -> 2 H+ + adenosine 3,5-bismonophosphate(4-) + Sulfite + Oxidized thioredoxin  (cytosol)
   Genes: Photobacterium_phosphoreum_A38_bc82__testmultiplegenomes.RAST.CDS.2125 or Photobacterium_phosphoreum_A38_bc82__testmultiplegenomes.RAST.CDS.2494

19. Serine acetyltransferase (EC 2.3.1.30)
   Acetyl-CoA + L-serine -> O-Acetyl-L-serine + CoA  (cytosol)
   Genes: Photobacterium_phosphoreum_A38_bc82__testmultiplegenomes.RAST.CDS.2629

20. cysteine synthase, EC 2.5.1.47, 2.5.1.65
   O-Acetyl-L-serine + Hydrogen sulfide -> Acetate + L-cysteine + H+  (cytosol)
   Genes: Photobacterium_phosphoreum_A38_bc82__testmultiplegenomes.RAST.CDS.1612

21. L-Serine Ammonia-Lyase Ec:4.3.1.17
   L-serine -> Ammonium + Pyruvate  (cytosol)
   Genes: (Photobacterium_phosphoreum_A38_bc82__testmultiplegenomes.RAST.CDS.1172 and Photobacterium_phosphoreum_A38_bc82__testmultiplegenomes.RAST.CDS.1172) or (Photobacterium_phosphoreum_A38_bc82__testmultiplegenomes.RAST.CDS.2391 or Photobacterium_phosphoreum_A38_bc82__testmultiplegenomes.RAST.CDS.2392)